Organism: Vreelandella populi. Proteins placed by automatic annotation (unreviewed entries).

Sub-pathway: CoA from (R)-pantothenate
Step 1 of 5: pantothenate kinase (EC 2.7.1.33). Genes: coaX (ELY37_14240, A0A433L962)
  (R)-pantothenate + ATP = (R)-4'-phosphopantothenate + ADP + H(+) [RHEA:16373]
Step 3 of 5: phosphopantothenoylcysteine decarboxylase (EC 4.1.1.36); phosphopantothenate--cysteine ligase (CTP) (EC 6.3.2.5). Genes: coaBC (ELY37_12140, A0A433LDK5)
  N-[(R)-4-phosphopantothenoyl]-L-cysteine + H(+) = (R)-4'-phosphopantetheine + CO2 [RHEA:16793]
  (R)-4'-phosphopantothenate + L-cysteine + CTP = N-[(R)-4-phosphopantothenoyl]-L-cysteine + CMP + diphosphate + H(+) [RHEA:19397]
Step 4 of 5: pantetheine-phosphate adenylyltransferase (EC 2.7.7.3). Genes: coaD (ELY37_15660, A0A433L965)
  (R)-4'-phosphopantetheine + ATP + H(+) = 3'-dephospho-CoA + diphosphate [RHEA:19801]
Step 5 of 5: dephospho-CoA kinase (EC 2.7.1.24). Genes: coaE (ELY37_13610, A0A3S0YY79)
  3'-dephospho-CoA + ATP = ADP + CoA + H(+) [RHEA:18245]

Pathway: coenzyme A biosynthesis (cofactor biosynthesis) in Vreelandella populi.
